Escherichia coli USML2

Carbohydrate-active enzymes of this genome, by CAZy family (locus or protein name [GenBank protein]).
Taxonomy ID: 562
Lineage: cellular organisms; Bacteria; Pseudomonadati; Pseudomonadota; Gammaproteobacteria; Enterobacterales; Enterobacteriaceae; Escherichia
Glycoside Hydrolases (GH) in 44 proteins; GlycosylTransferases (GT) in 42 proteins; Carbohydrate Esterases (CE) in 5 proteins; Carbohydrate-Binding Modules (CBM) in 9 proteins

GH1 (3): USML2_04670 [AQZ28428.1]; USML2_09930 [AQZ31725.1]; USML2_08975 [AQZ31720.1]
GH2 (2): USML2_08080 (EbgA) [AQZ29066.1]; USML2_15565 [AQZ30442.1]
GH3 (2): USML2_18180 [AQZ30923.1]; USML2_12905 [AQZ29955.1]
GH4 (3): USML2_04880 (fragment) [AQZ28468.1]; USML2_14950 [AQZ30329.1]; USML2_02590 [AQZ28067.1]
GH8 (1): USML2_05720 [AQZ28631.1]
GH13 (4): USML2_01960 [AQZ27953.1]; USML2_17180 [AQZ30742.1]; USML2_05485 (MalS) [AQZ28586.1]; USML2_13935 [AQZ30139.1]
GH23 (4): USML2_08665 (MltC) [AQZ29170.1]; USML2_10720 [AQZ29543.1]; USML2_01100 [AQZ27795.1]; USML2_17840 (EmtA) [AQZ30859.1]
GH23+CBM50+CBM50 (1): USML2_22165 (MltD) [AQZ31650.1]
GH24 (2): USML2_15880 [AQZ30502.1]; USML2_21110 [AQZ31452.1]
GH25 (1): USML2_13065 [AQZ29985.1]
GH31 (2): USML2_03890 [AQZ28298.1]; USML2_05035 [AQZ28497.1]
GH37 (2): USML2_17820 (TreA) [AQZ30855.1]; USML2_05785 (TreF) [AQZ28642.1]
GH38 (1): USML2_20175 [AQZ31279.1]
GH63 (1): USML2_08060 [AQZ29062.1]
GH65 (1): USML2_17145 [AQZ30735.1]
GH73 (1): USML2_18310 (FlgJ) [AQZ30949.1]
GH77 (1): USML2_06325 (MalQ) [AQZ28743.1]
GH102 (1): USML2_09435 (MltA) [AQZ29313.1]
GH103 (1): USML2_10015 [AQZ29424.1]
GH186 (2): USML2_18475 (MdoG) [AQZ30981.1]; USML2_16560 (MdoD) [AQZ30632.1]
GHnc (3): USML2_05490 [AQZ28587.1]; USML2_09215 (fragment) [AQZ29274.1]; USML2_18230 [AQZ30933.1]
GT2 (9): USML2_11755 [AQZ29737.1]; USML2_13280 [AQZ30026.1]; USML2_22010 [AQZ31621.1]; USML2_18625 [AQZ31005.1]; USML2_18470 [AQZ31787.1]; USML2_13300 [AQZ30030.1]; USML2_05710 (BcsA) [AQZ28629.1]; USML2_05240 [AQZ28538.1]; USML2_12255 [AQZ29831.1]
GT4 (5): USML2_05160 [AQZ28522.1]; USML2_05175 [AQZ28525.1]; USML2_13355 [AQZ30041.1]; USML2_13325 [AQZ30035.1]; USML2_13415 [AQZ30052.1]
GT5 (1): USML2_06265 (GlgA) [AQZ28731.1]
GT8 (2): USML2_05180 [AQZ28526.1]; USML2_05185 [AQZ28527.1]
GT9 (4): USML2_05210 [AQZ28532.1]; USML2_05155 [AQZ28521.1]; USML2_05215 [AQZ28533.1]; USML2_05200 [AQZ28530.1]
GT19 (1): USML2_00115 (LpxB) [AQZ27608.1]
GT20 (1): USML2_14095 [AQZ30168.1]
GT26 (1): USML2_04310 [AQZ28368.1]
GT28 (1): USML2_00575 (MurG) [AQZ27697.1]
GT30 (1): USML2_05150 [AQZ28520.1]
GT35 (2): USML2_06320 [AQZ28742.1]; USML2_06270 [AQZ28732.1]
GT51 (4): USML2_00275 (MrcB) [AQZ27640.1]; USML2_10915 [AQZ29581.1]; USML2_07425 (MtgA) [AQZ28946.1]; USML2_06430 (MrcA) [AQZ28763.1]
GT56 (1): USML2_04320 [AQZ28370.1]
GT73 (1): USML2_05195 [AQZ28529.1]
GT83 (1): USML2_12240 (ArnT) [AQZ29828.1]
GT113 (1): USML2_13405 [AQZ30050.1]
GT119 (2): USML2_20665 [AQZ31368.1]; USML2_00580 [AQZ27698.1]
GT120 (1): USML2_04315 [AQZ28369.1]
GT121 (1): USML2_05205 [AQZ28531.1]
GT131 (1): USML2_13400 [AQZ30049.1]
GTnc (1): USML2_13290 [AQZ30028.1]
CE4+GH153 (1): USML2_18620 (PgaB) [AQZ31004.1]
CE8 (1): USML2_19935 [AQZ31244.1]
CE9 (1): USML2_20475 (NagA) [AQZ31336.1]
CE11 (1): USML2_00545 (LpxC) [AQZ27691.1]
CEnc (1): USML2_01575 [AQZ31667.1]
CBM5+CBM5+CBM5+CBM5+CBM5+GH18 (1): USML2_06740 [AQZ28822.1]
CBM34+GH13 (1): USML2_21805 [AQZ31584.1]
CBM48+GH13 (2): USML2_06255 [AQZ28729.1]; USML2_06250 [AQZ28728.1]
CBM50 (4): USML2_09795 (NlpD) [AQZ29385.1]; USML2_14285 [AQZ30204.1]; USML2_09160 [AQZ29264.1]; USML2_10195 [AQZ29454.1]